Tricarboxylic acid cycle in Staphylococcus lloydii

Class: Carbohydrate metabolism. Proteins placed by automatic annotation (unreviewed entries).

Sub-pathway: (S)-malate from fumarate
Step 1 of 1: fumarate hydratase (EC 4.2.1.2). Genes: fumC (ISP08_05065, A0A7T1FAI5)
  (S)-malate = fumarate + H2O [RHEA:12460]

Sub-pathway: oxaloacetate from (S)-malate (quinone route)
Step 1 of 1: malate dehydrogenase (quinone) (EC 1.1.5.4). Genes: mqo (ISP08_01135, A0A7T1B0E6), mqo (ISP08_02950, A0A7T1B0W4)
  (S)-malate + a quinone = a quinol + oxaloacetate [RHEA:46012]

Sub-pathway: isocitrate from oxaloacetate
Step 1 of 2: citrate synthase (unknown stereospecificity) (EC 2.3.3.16); citrate (Si)-synthase (EC 2.3.3.1). Genes: ISP08_05805 (A0A7T1B1X7)
  oxaloacetate + acetyl-CoA + H2O = citrate + CoA + H(+) [RHEA:16845]
Step 2 of 2: aconitate hydratase (EC 4.2.1.3); 2-methylisocitrate dehydratase (EC 4.2.1.99). Genes: acnA (ISP08_07380, A0A7T1AY02)
  citrate = D-threo-isocitrate [RHEA:10336]
  (2S,3R)-3-hydroxybutane-1,2,3-tricarboxylate = 2-methyl-cis-aconitate + H2O [RHEA:17941]

Sub-pathway: succinate from succinyl-CoA (ligase route)
Step 1 of 1: succinate--CoA ligase (ADP-forming) (EC 6.2.1.5); succinate--CoA ligase (GDP-forming) (EC 6.2.1.4). Genes: sucC (ISP08_07880, A0A7T1F8L1), sucD (ISP08_07875, A0A7T1F915)
  succinate + ATP + CoA = succinyl-CoA + ADP + phosphate [RHEA:17661]
  GTP + succinate + CoA = succinyl-CoA + GDP + phosphate [RHEA:22120]
